Pathway: Nonribosomal peptide structures - Candidatus Contubernalis alkaliaceticus
KEGG pathway calk01054
Organism: Candidatus Contubernalis alkaliaceticus (Prokaryotes > Bacteria > other Bacillota > Contubernalis)
The steps and any description are KEGG's general ones. This genome's genes are matched to them by orthology.
Class: Metabolism > Metabolism of terpenoids and polyketides

[Genes]
  HUE98_09070: aspartate/glutamate racemase family protein [K01779; EC 5.1.1.13]

[Compounds on the reference map, across all species]
L-Serine; Viomycin; Bleomycin B2; Microcystin LR; Gramicidin S; Pristinamycin IA; Mycosubtilin; Tyrocidine; Fengycin; Surfactin; Lichenysin D; Iturin A; Bacillomycin D; Syringomycin; Bacitracin A; Aminomalonyl-[acp]; Colibactin
